Path2Models BMID000000142304: Selenocompound metabolism
Organism: Thielavia terrestris (strain ATCC 38088 / NRRL 8126)
6 reactions and 6 genes.
The model assigns no subsystems; reactions are grouped by the KEGG pathway of their KEGG reaction, so a group may be only a fragment of its pathway. Arrows are two-way because the pipeline did not curate directions.

reaction | equation | compartment | EC | gene rule | PMID
MNXR15372_i: Hydrogen selenide:NADP+ oxidoreductase | 2 H(+) + 3 H2O + 3 NADP(+) + hydrogen selenide <-> 5 H(+) + selenous acid + 3 NADPH | intracellular | 1.8.1.2, 1.8.1.9 | THITE_2121138 | -
MNXR55908_i: ATP:selenate adenylyltransferase | 2 H(+) + selenic acid + ATP <-> 2 H(+) + diphosphate(3-) + adenosine 5'-phosphoselenate | intracellular | 2.7.7.4 | THITE_2111564 | -
MNXR59708_i: Selenomethionine:tRNAMet ligase (AMP-forming) | diphosphate(3-) + AMP + Sem-tRNA(Met) <-> L-selenomethionine + ATP + tRNA(Met) | intracellular | 6.1.1.10 | THITE_2108478 or THITE_2119108 | -
MNXR61122_i: 5-methyltetrahydropteroyltri-L-glutamate:L-selenohomocysteine Se-methyltransferase | 5 H(+) + L-selenomethionine + tetrahydropteroyltri-L-glutamate(4-) <-> 5 H(+) + selenohomocysteine + 5-methyltetrahydropteroyltri-L-glutamate(4-) | intracellular | 2.1.1.13, 2.1.1.14 | THITE_2118763 | -
MNXR15847_i: Selenocystathionine L-homocysteine-lyase (deaminating) | 2 H(+) + NH4(+) + pyruvate + selenohomocysteine <-> 2 H(+) + L-selenocystathionine + H2O | intracellular | 4.4.1.8 | THITE_2115044 | -
MNXR61128_i: methaneselenol:NADP+ oxidoreductase | 2 H2O + 2 NADP(+) + methylselenol <-> 2 H(+) + Methylselenic acid + 2 NADPH | intracellular | 1.8.1.9 | THITE_2121138 | -